Pathway: Phenylalanine, tyrosine and tryptophan biosynthesis - Daktulosphaira vitifoliae (grape phylloxera)
KEGG pathway dvt00400
Organism: Daktulosphaira vitifoliae (grape phylloxera) (Eukaryotes > Animals > Insects > other Insecta)
Genes are placed on KEGG's reference pathway by orthology. The organism may not use every step.
Class: Metabolism > Amino acid metabolism

Reactions:
- Phenylpyruvate <=> L-Phenylalanine. L-Phenylalanine + 2-Oxoglutarate <=> Phenylpyruvate + L-Glutamate (R00694, EC 2.6.1.1). Catalysed by aspartate aminotransferase, cytoplasmic: Got1 (126901339); aspartate aminotransferase, mitochondrial: Got2 (126902715).
- 3-(4-Hydroxyphenyl)pyruvate <=> L-Tyrosine. L-Tyrosine + 2-Oxoglutarate <=> 3-(4-Hydroxyphenyl)pyruvate + L-Glutamate (R00734, EC 2.6.1.1). Catalysed by aspartate aminotransferase, cytoplasmic: Got1; aspartate aminotransferase, mitochondrial: Got2.
- L-Phenylalanine => L-Tyrosine. Tetrahydrobiopterin + L-Phenylalanine + Oxygen <=> Dihydrobiopterin + L-Tyrosine + H2O (R01795, EC 1.14.16.1). Catalysed by phenylalanine-4-hydroxylase: 126906397.
